Apoptosis - Hippoglossus hippoglossus (Atlantic halibut)
KEGG pathway hhip04210
Organism: Hippoglossus hippoglossus (Atlantic halibut) (Eukaryotes > Animals > Fishes > other Teleostei)
The steps and any description are KEGG's general ones. This genome's genes are matched to them by orthology.
Class: Cellular Processes > Cell growth and death

Apoptosis is a genetically programmed process for the elimination of damaged or redundant cells by activation of caspases (aspartate-specific cysteine proteases). The onset of apoptosis is controlled by numerous interrelating processes. The 'extrinsic' pathway involves stimulation of members of the tumor necrosis factor (TNF) receptor subfamily, such as TNFRI, CD95/Fas or TRAILR (death receptors), located at the cell surface, by their specific ligands, such as TNF-alpha, FasL or TRAIL, respectively. The 'intrinsic' pathway is activated mainly by non-receptor stimuli, such as DNA damage, ER stress, metabolic stress, UV radiation or growth-factor deprivation. The central event in the 'intrinsic' pathway is the mitochondrial outer membrane permeabilization (MOMP), which leads to the release of cytochrome c. These two pathways converge at the level of effector caspases, such as caspase-3 and caspase-7. The third major pathway is initiated by the constituents of cytotoxic granules (e.g. Perforin and Granzyme B) that are released by CTLs (cytotoxic T-cells) and NK (natural killer) cells. Granzyme B, similarly to the caspases, cleaves its substrates after aspartic acid residues, suggesting that this protease has the ability to activate members of the caspase family directly. It is the balance between the pro-apoptotic and anti-apoptotic signals that eventually determines whether cells will undergo apoptosis, survive or proliferate. TNF family of ligands activates anti-apoptotic or cell-survival signals as well as apoptotic signals. NGF and Interleukin-3 promotes the survival, proliferation and differentiation of neurons or hematopoietic cells, respectively. Withdrawal of these growth factors leads to cell death, as described above.

Interactions and regulation (reference wiring, genes placed by orthology)
tnfsf10/117756449 [TNFSF10] activates hdr/tnfrsfa/117768557 [TNFRSF10A_B].
hdr/tnfrsfa/117768557 [TNFRSF10A_B] activates fadd.
fadd activates casp10/casp8/117778299 [CASP8].
casp10/casp8/117778299 [CASP8] activates 117768859 [CASP6], casp3a/117768955 [CASP3]/117768956 [CASP3], casp7 and bida.
117768859 [CASP6] inhibits lmnl3 group (lmnl3, lmnb2, lmnb1, 117770236 [LMNA], 117776259 [LMNA]) and actb2 group (actb2, actb1, 117768382 [ACTB_G1], 117768383 [ACTB_G1], 117768384 [ACTB_G1]).
casp7 inhibits parp1 group (parp1, parp2, parp3, 117755231 [PARP3_4]) and actb2 group.
casp3a/117768955 [CASP3]/117768956 [CASP3] inhibits sptan1, parp1 group, dffa and actb2 group.
faslg/cd40lg activates fas.
fas activates fadd and daxx.
daxx activates map3k5/si:ch211-1i11.3.
map3k5/si:ch211-1i11.3 activates mapk8b group (mapk8b, mapk9, mapk10, mapk8a) by phosphorylation.
mapk8b group inhibits bcl2l1/117761095 [BCL2L1] and bcl2b by phosphorylation.
mapk8b group activates bida.
mapk8b group activates badb, jun group (jun, 117771428 [JUN], 117771429 [JUN], 117778239 [JUN]) and fosaa/fosab/117758243 [FOS] by phosphorylation.
badb inhibits bcl2b.
bcl2b inhibits zgc:153993/117766953 [BAX].
bcl2l1/117761095 [BCL2L1] inhibits zgc:153993/117766953 [BAX].
fosaa/fosab/117758243 [FOS] induces expression of tp53, fas, faslg/cd40lg and 117776052 [BCL2L11].
jun group induces expression of tp53, fas, faslg/cd40lg and 117776052 [BCL2L11].
117754777 [CFLAR] inhibits casp10/casp8/117778299 [CASP8].
The complex of traf2a/traf2b/117771259 [TRAF2] + 117766590 [ERN1]/117767372 [ERN1] activates map3k5/si:ch211-1i11.3.
eif2ak3 activates eif2s1b by phosphorylation.
eif2s1b activates atf4a/atf4b.
atf4a/atf4b induces expression of ddit3.
ddit3 indirectly inhibits bcl2l1/117761095 [BCL2L1] and bcl2b.
Calcium cation activates capn2l group (capn2l, capn8, 117756127 [CAPN1], 117756184 [CAPN1], 117756185 [CAPN1], 117763874 [CAPN1], 117774803 [CAPN1], 117776079 [CAPN1], 117779098 [CAPN1], 117779099 [CAPN1], 117763923 [CAPN2], 117775632 [CAPN2], 117776037 [CAPN2], 117776080 [CAPN2]).
117754422 [GZMB]/117754423 [GZMB] inhibits tuba5 group (tuba5, tuba8l2, 117754691 [TUBA], 117754692 [TUBA], 117754694 [TUBA], 117755806 [TUBA], 117760632 [TUBA], 117764343 [TUBA], 117764657 [TUBA], 117764658 [TUBA], 117764659 [TUBA], 117771641 [TUBA], 117773997 [TUBA], 117774668 [TUBA], 117775575 [TUBA], 117777181 [TUBA], 117778878 [TUBA]), mcl1b, lmnl3 group, parp1 group and dffa.
117754422 [GZMB]/117754423 [GZMB] activates casp3a/117768955 [CASP3]/117768956 [CASP3], casp7, casp10/casp8/117778299 [CASP8] and bida.
tnfrsf1a activates the complex of fadd + tradd and the complex of traf2a/traf2b/117771259 [TRAF2] + ripk1l + tradd.
The complex of fadd + tradd activates casp10/casp8/117778299 [CASP8].
traf2a/traf2b/117771259 [TRAF2] activates dab2ipa/dab2ipb and map3k14b/map3k14a.
dab2ipa/dab2ipb activates map3k5/si:ch211-1i11.3.
map3k14b/map3k14a activates ikbkb group (ikbkb, ikbkg, 117753178 [IKBKA], 117775975 [IKBKA]) by phosphorylation.
ikbkb group activates nfkbiab/117758841 [NFKBIA] by phosphorylation.
nfkbiab/117758841 [NFKBIA] dissociates from nfkb1/rela.
nfkb1/rela induces expression of ptpn13, 117754777 [CFLAR], birc2 group (birc2, xiap, birc5a, birc5b), gadd45ab group (gadd45ab, gadd45ga, gadd45aa, 117755691 [GADD45], 117760651 [GADD45], 117772062 [GADD45], 117772065 [GADD45]), traf2a/traf2b/117771259 [TRAF2] and bcl2l1/117761095 [BCL2L1].
The complex of casp2 + pidd1 activates bida.
ctsba group (ctsba, ctsc, ctsd, napsa, ctsf, ctsh, ctsk, cts12, ctsla, ctso, ctss2.1, ctsz, 117758411 [CTSB], 117770320 [CTSK], 117770321 [CTSK], 117770319 [CTSS], 117769239 [CTSZ], 117777657 [CTSZ]) inhibits bcl2l1/117761095 [BCL2L1], bcl2b and birc2 group.
ctsba group activates bida.
birc2 group inhibits casp9, casp3a/117768955 [CASP3]/117768956 [CASP3] and casp7.
casp9 inhibits parp1 group.
casp9 activates 117768859 [CASP6], casp3a/117768955 [CASP3]/117768956 [CASP3] and casp7.
mcl1b inhibits 117776052 [BCL2L11].
117776052 [BCL2L11] inhibits bcl2l1/117761095 [BCL2L1] and bcl2b.
117776052 [BCL2L11] activates zgc:153993/117766953 [BAX].
117773121 [DIABLO]/117773228 [DIABLO] inhibits birc2 group.
septin4b/117774402 [SEPT4] inhibits birc2 group.
117755592 [HTRA2] inhibits birc2 group.
atm activates tp53 by phosphorylation.
tp53 induces expression of zgc:153993/117766953 [BAX], pidd1, bida, apaf1, fas and hdr/tnfrsfa/117768557 [TNFRSF10A_B].
117754734 [CYC]/117770842 [CYC]/117775126 [CYC] activates casp9.
117754734 [CYC]/117770842 [CYC]/117775126 [CYC] binds apaf1.
apaf1 activates casp9.
ngfb/ngfa activates ntrk1.
ntrk1 indirectly activates pik3cd group (pik3cd, pik3cb, pik3r3b, pik3r1, pik3r2, 117760503 [PIK3CA_B_D], 117778034 [PIK3CA_B_D], zgc:158659, 117760625 [PIK3R1_2_3], 117768381 [PIK3R1_2_3], 117778159 [PIK3R1_2_3]) and kras/117763573 [HRAS]/zgc:55558.
kras/117763573 [HRAS]/zgc:55558 activates raf1a.
raf1a activates map2k1/map2k2a by phosphorylation.
map2k1/map2k2a activates mapk3/mapk1 by phosphorylation.
mapk3/mapk1 indirectly induces expression of bcl2b.
pik3cd group activates Phosphatidylinositol-3,4,5-trisphosphate.
Phosphatidylinositol-3,4,5-trisphosphate activates pdpk1b.
pdpk1b activates akt1 group (akt1, akt3b, akt2, akt3a, 117774515 [AKT]) by phosphorylation.
akt1 group inhibits badb by phosphorylation.
akt1 group activates ikbkb group by phosphorylation.
csf2rb activates kras/117763573 [HRAS]/zgc:55558.
csf2rb indirectly activates pik3cd group.

Genes
rela (117751799): transcription factor p65 isoform X1 [K04735]
tp53 (117752065): cellular tumor antigen p53 [K04451]
badb (117752269): BCL2 associated agonist of cell death b [K02158]
map3k14b (117752515): mitogen-activated protein kinase kinase kinase 14 isoform X1 [K04466; EC 2.7.11.25]
mapk8b (117752542): mitogen-activated protein kinase 8 isoform X1 [K04440; EC 2.7.11.24]
casp7 (117752570): caspase-7 [K04397; EC 3.4.22.60]
birc5a (117752713): baculoviral IAP repeat-containing protein 5a [K08731]
117753178: inhibitor of nuclear factor kappa-B kinase subunit alpha-like [K04467; EC 2.7.11.10]
pdpk1b (117753368): 3-phosphoinositide-dependent protein kinase 1 [K06276; EC 2.7.11.1]
tnfsf10 (117753842): tumor necrosis factor ligand superfamily member 10 [K04721]
117754422: granzyme B-like [K01353; EC 3.4.21.79]
117754423: granzyme B(G,H)-like isoform X1 [K01353; EC 3.4.21.79]
ctsh (117754538): pro-cathepsin H isoform X1 [K01366; EC 3.4.22.16]
117754691: tubulin alpha chain [K07374]
117754692: tubulin alpha chain-like [K07374]
117754694: tubulin alpha chain-like [K07374]
117754734: cytochrome c [K08738]
117754777: CASP8 and FADD-like apoptosis regulator [K04724]
casp10 (117755099): caspase-8 [K04398; EC 3.4.22.61]
117755231: protein mono-ADP-ribosyltransferase PARP4-like isoform X1 [K10798; EC 2.4.2.-]
117755592: serine protease HTRA2, mitochondrial-like [K08669; EC 3.4.21.108]
akt1 (117755641): RAC-alpha serine/threonine-protein kinase [K04456; EC 2.7.11.1]
nfkbiab (117755644): nuclear factor of kappa light polypeptide gene enhancer in B-cells inhibitor, alpha b [K04734]
117755691: growth arrest and DNA-damage-inducible protein [K04402]
117755806: tubulin alpha-1C chain-like [K07374]
117756127: calpain-1 catalytic subunit-like [K01367; EC 3.4.22.52]
117756184: calpain-1 catalytic subunit-like isoform X1 [K01367; EC 3.4.22.52]
117756185: calpain-1 catalytic subunit-like [K01367; EC 3.4.22.52]
eif2ak3 (117756372): eukaryotic translation initiation factor 2-alpha kinase 3 [K08860; EC 2.7.11.1]
117756449: tumor necrosis factor ligand superfamily member 10-like [K04721]
ctsba (117756532): cathepsin B [K01363; EC 3.4.22.1]
fosaa (117756645): proto-oncogene c-Fos isoform X1 [K04379]
apaf1 (117757252): apoptotic protease-activating factor 1 isoform X1 [K02084]
tradd (117757377): tumor necrosis factor receptor type 1-associated DEATH domain protein [K03171]
eif2s1b (117758218): eukaryotic translation initiation factor 2 subunit 1b [K03237]
117758243: proto-oncogene c-Fos-like [K04379]
fosab (117758245): v-fos FBJ murine osteosarcoma viral oncogene homolog Ab [K04379]
parp1 (117758268): poly [ADP-ribose] polymerase 1 isoform X1 [K24070; EC 2.4.2.30]
map3k5 (117758302): mitogen-activated protein kinase kinase kinase 5 isoform X1 [K04426; EC 2.7.11.25]
117758411: cathepsin B-like [K01363; EC 3.4.22.1]
117758841: NF-kappa-B inhibitor alpha-like [K04734]
ctsd (117759155): cathepsin D isoform X1 [K01379; EC 3.4.23.5]
atf4a (117759410): cyclic AMP-dependent transcription factor ATF-4 [K04374]
lmnl3 (117759419): lamin L3 isoform X1 [K07611]
zgc:153993 (117759448): apoptosis regulator BAX [K02159]
fadd (117759449): FAS-associated death domain protein [K02373]
map2k2a (117759678): dual specificity mitogen-activated protein kinase kinase 2a [K04369; EC 2.7.12.2]
pik3r3b (117760130): phosphoinositide-3-kinase, regulatory subunit 3b (gamma) isoform X1 [K02649]
jun (117760139): transcription factor AP-1 [K04448]
faslg (117760140): tumor necrosis factor ligand superfamily member 6 [K04389]
cts12 (117760435): cathepsin L1 [K01365; EC 3.4.22.15]
117760503: phosphatidylinositol 4,5-bisphosphate 3-kinase catalytic subunit alpha isoform-like [K00922; EC 2.7.1.153]
gadd45ab (117760569): growth arrest and DNA-damage-inducible, alpha, b [K04402]
117760625: phosphoinositide-3-kinase regulatory subunit alpha/beta/delta [K02649]
117760632: tubulin alpha-1C chain-like [K07374]
117760651: growth arrest and DNA-damage-inducible protein [K04402]
lmnb2 (117760766): lamin-B2 [K07611]
ddit3 (117760944): DNA damage-inducible transcript 3 protein isoform X1 [K04452]
ngfb (117761064): nerve growth factor [K02582]
117761095: Bcl-2-like 1 (apoptosis regulator Bcl-X) [K04570]
ctsz (117761194): cathepsin Z [K08568; EC 3.4.18.1]
parp3 (117761804): protein mono-ADP-ribosyltransferase PARP3 isoform X1 [K10798; EC 2.4.2.-]
117761880: inositol 1,4,5-triphosphate receptor type 1 [K04958]
itpr1b (117762136): inositol 1,4,5-trisphosphate receptor type 1 isoform X1 [K04958]
pidd1 (117762911): p53-induced death domain-containing protein 1 [K10130]
kras (117762987): GTPase KRas isoform X1 [K07827]
map2k1 (117763104): dual specificity mitogen-activated protein kinase kinase 1 isoform X1 [K04368; EC 2.7.12.2]
bida (117763260): BH3 interacting domain death agonist [K04726]
itpr2 (117763343): inositol 1,4,5-trisphosphate receptor type 2 isoform X1 [K04959]
117763573: GTPase HRas [K02833]
117763874: calpain-1 catalytic subunit-like isoform X1 [K01367; EC 3.4.22.52]
capn2l (117763891): calpain 2, (m/II) large subunit, like [K03853; EC 3.4.22.53]
capn8 (117763907): calpain-8 [K03853; EC 3.4.22.53]
117763923: calpain-2 catalytic subunit-like isoform X1 [K03853; EC 3.4.22.53]
ngfa (117764022): neurotrophin-7 [K02582]
akt3b (117764087): RAC-gamma serine/threonine-protein kinase [K04456; EC 2.7.11.1]
tuba5 (117764199): tubulin alpha 5 [K07374]
117764343: tubulin alpha chain [K07374]
dffa (117764395): DNA fragmentation factor subunit alpha [K02310]
dffb (117764436): DNA fragmentation factor subunit beta [K02311; EC 3.-.-.-]
casp9 (117764610): caspase-9 [K04399; EC 3.4.22.62]
itpr3 (117764635): inositol 1,4,5-trisphosphate receptor type 3 isoform X1 [K04960]
117764657: tubulin alpha-1C chain-like isoform X1 [K07374]
117764658: tubulin alpha chain-like isoform X1 [K07374]
117764659: tubulin alpha chain-like isoform X1 [K07374]
pik3cd (117764692): phosphatidylinositol 4,5-bisphosphate 3-kinase catalytic subunit delta isoform isoform X1 [K00922; EC 2.7.1.153]
birc5b (117765022): baculoviral IAP repeat-containing protein 5b [K08731]
bcl2l1 (117765073): LOW QUALITY PROTEIN: bcl-2-like protein 1 [K04570]
raf1a (117765330): raf-1 proto-oncogene, serine/threonine kinase a isoform X1 [K04366; EC 2.7.11.1]
ikbkg (117765388): NF-kappa-B essential modulator isoform X1 [K07210]
prf1.3 (117766015): perforin-1.3 [K07818]
actb2 (117766264): actin, cytoplasmic 2 [K05692]
csf2rb (117766558): cytokine receptor common subunit beta isoform X1 [K04738]
atf4b (117766567): activating transcription factor 4b [K04374]
napsa (117766568): napsin-A [K01379; EC 3.4.23.5]
117766590: serine/threonine-protein kinase/endoribonuclease IRE1-like isoform X1 [K08852; EC 2.7.11.1, 3.1.26.-]
mapk3 (117766747): mitogen-activated protein kinase 3 [K04371; EC 2.7.11.24]
zgc:55558 (117766775): GTPase HRas [K07827]
117766835: perforin 1 [K07818]
117766836: perforin 1 [K07818]
117766953: apoptosis regulator BAX [K02159]
map3k14a (117766955): mitogen-activated protein kinase kinase kinase 14 isoform X1 [K04466; EC 2.7.11.25]
117767372: LOW QUALITY PROTEIN: serine/threonine-protein kinase/endoribonuclease IRE1-like [K08852; EC 2.7.11.1, 3.1.26.-]
endog (117767403): endonuclease G, mitochondrial isoform X1 [K01173]
ikbkb (117767714): inhibitor of nuclear factor kappa-B kinase subunit beta isoform X1 [K07209; EC 2.7.11.10]
traf2a (117767837): TNF receptor-associated factor 2 isoform X1 [K03173; EC 2.3.2.27]
mapk1 (117767997): mitogen-activated protein kinase 1 [K04371; EC 2.7.11.24]
dab2ipa (117768053): disabled homolog 2-interacting protein isoform X1 [K19901]
ctsla (117768105): cathepsin La [K01365; EC 3.4.22.15]
gadd45ga (117768221): growth arrest and DNA-damage-inducible, gamma a [K04402]
117768381: phosphoinositide-3-kinase regulatory subunit alpha/beta/delta [K02649]
117768382: actin, cytoplasmic-like [K05692]
117768383: actin, cytoplasmic-like [K05692]
117768384: actin, cytoplasmic [K05692]
prf1.5 (117768433): perforin 1.5 isoform X1 [K07818]
hdr (117768556): hematopoietic death receptor isoform X1 [K04722]
117768557: tumor necrosis factor receptor superfamily member 10A/B [K04722]
117768859: caspase-6-like [K04396; EC 3.4.22.59]
117768955: caspase-3-like [K02187; EC 3.4.22.56]
117768956: caspase-3-like isoform X1 [K02187; EC 3.4.22.56]
xiap (117769083): E3 ubiquitin-protein ligase XIAP [K04725; EC 2.3.2.27]
nfkb1 (117769183): nuclear factor NF-kappa-B p105 subunit isoform X1 [K02580]
117769239: cathepsin Z-like [K08568; EC 3.4.18.1]
mapk9 (117769257): mitogen-activated protein kinase 9 [K04440; EC 2.7.11.24]
ctso (117769537): cathepsin O isoform X1 [K01374; EC 3.4.22.42]
cd40lg (117769667): CD40 ligand isoform X1 [K04389]
ctsf (117769871): cathepsin F [K01373; EC 3.4.22.41]
117770236: lamin-A-like isoform X1 [K12641]
117770319: cathepsin S-like isoform X1 [K01368; EC 3.4.22.27]
117770320: cathepsin L1-like [K01371; EC 3.4.22.38]
117770321: cathepsin L1-like [K01371; EC 3.4.22.38]
actb1 (117770449): actin, cytoplasmic 1 [K05692]
casp3a (117770486): caspase-3a [K02187; EC 3.4.22.56]
117770842: cytochrome c [K08738]
daxx (117770929): death domain-associated protein 6 isoform X1 [K02308]
traf2b (117771243): TNF receptor-associated factor 2 [K03173; EC 2.3.2.27]
pik3r1 (117771255): phosphatidylinositol 3-kinase regulatory subunit alpha [K02649]
117771259: TNF receptor-associated factor 2-like isoform X1 [K03173; EC 2.3.2.27]
sptan1 (117771290): spectrin alpha chain, non-erythrocytic 1 isoform X1 [K06114]
117771428: transcription factor jun-D-like [K04448]
117771429: transcription factor jun-D-like [K04448]
dab2ipb (117771455): DAB2 interacting protein b isoform X1 [K19901]
tnfrsfa (117771545): tumor necrosis factor receptor superfamily, member a [K04722]
117771641: tubulin alpha-1C chain-like [K07374]
lmnb1 (117771902): lamin-B1 [K07611]
117772062: growth arrest and DNA-damage-inducible protein [K04402]
117772065: growth arrest and DNA-damage-inducible protein [K04402]
ptpn13 (117772224): LOW QUALITY PROTEIN: tyrosine-protein phosphatase non-receptor type 13 [K02374]
mapk10 (117772227): mitogen-activated protein kinase 10 isoform X1 [K04440; EC 2.7.11.24]
akt2 (117772327): RAC-beta serine/threonine-protein kinase [K04456; EC 2.7.11.1]
septin4b (117772513): septin 4b isoform X1 [K16943]
atm (117772580): serine-protein kinase ATM [K04728; EC 2.7.11.1]
pik3cb (117772752): phosphatidylinositol 4,5-bisphosphate 3-kinase catalytic subunit beta isoform [K00922; EC 2.7.1.153]
117773121: diablo [K10522]
ctsc (117773206): dipeptidyl peptidase 1 [K01275; EC 3.4.14.1]
117773228: diablo [K10522]
117773997: tubulin alpha-1C chain-like [K07374]
birc2 (117774164): baculoviral IAP repeat-containing protein 2 [K16060]
117774402: septin-5-like isoform X1 [K16943]
117774515: RAC-beta serine/threonine-protein kinase-like isoform X1 [K04456; EC 2.7.11.1]
aifm1 (117774558): apoptosis-inducing factor 1, mitochondrial isoform X1 [K04727; EC 1.-.-.-]
117774668: tubulin alpha chain-like [K07374]
117774803: calpain-1 catalytic subunit-like [K01367; EC 3.4.22.52]
117775126: cytochrome c [K08738]
akt3a (117775231): RAC-gamma serine/threonine-protein kinase [K04456; EC 2.7.11.1]
fas (117775348): tumor necrosis factor receptor superfamily member 6 [K04390]
117775575: tubulin alpha chain-like isoform X1 [K07374]
117775632: calpain-2 catalytic subunit-like [K03853; EC 3.4.22.53]
mapk8a (117775780): mitogen-activated protein kinase 8 isoform X1 [K04440; EC 2.7.11.24]
117775975: inhibitor of nuclear factor kappa-B kinase subunit alpha-like [K04467; EC 2.7.11.10]
117776037: calpain-2 catalytic subunit-like [K03853; EC 3.4.22.53]
117776052: Bcl-2-like protein 11 [K16341]
117776079: calpain-1 catalytic subunit-like isoform X1 [K01367; EC 3.4.22.52]
117776080: calpain-2 catalytic subunit-like [K03853; EC 3.4.22.53]
ntrk1 (117776253): high affinity nerve growth factor receptor isoform X1 [K03176; EC 2.7.10.1]
117776259: lamin-A-like [K12641]
ctss2.1 (117776444): cathepsin S, ortholog2, tandem duplicate 1 isoform X1 [K01368; EC 3.4.22.27]
ctsk (117776445): cathepsin K [K01371; EC 3.4.22.38]
tuba8l2 (117776756): tubulin, alpha 8 like 2 [K07374]
casp2 (117776801): caspase-2 isoform X1 [K02186; EC 3.4.22.55]
tnfrsf1a (117776812): tumor necrosis factor receptor superfamily member 1A [K03158]
mcl1b (117776971): induced myeloid leukemia cell differentiation protein Mcl-1b [K02539]
117777181: tubulin alpha-1A chain isoform X1 [K07374]
si:ch211-1i11.3 (117777402): mitogen-activated protein kinase kinase kinase 5 [K04426; EC 2.7.11.25]
117777657: cathepsin Z [K08568; EC 3.4.18.1]
pik3r2 (117777997): phosphatidylinositol 3-kinase regulatory subunit beta [K02649]
117778034: phosphatidylinositol 4,5-bisphosphate 3-kinase catalytic subunit alpha isoform [K00922; EC 2.7.1.153]
casp8 (117778078): caspase-8 [K04398; EC 3.4.22.61]
117778159: phosphoinositide-3-kinase regulatory subunit alpha/beta/delta [K02649]
117778239: transcription factor AP-1-like [K04448]
117778299: caspase-8-like [K04398; EC 3.4.22.61]
ripk1l (117778363): receptor-interacting serine/threonine-protein kinase 1 [K02861; EC 2.7.11.1]
bcl2b (117778459): apoptosis regulator Bcl-2 [K02161]
gadd45aa (117778664): growth arrest and DNA-damage-inducible, alpha, a [K04402]
parp2 (117778810): poly [ADP-ribose] polymerase 2 isoform X1 [K10798, K28005; EC 2.4.2.-, 2.4.2.30]
117778878: tubulin alpha-1C chain-like [K07374]
117779098: calpain-1 catalytic subunit-like isoform X1 [K01367; EC 3.4.22.52]
117779099: calpain-1 catalytic subunit-like [K01367; EC 3.4.22.52]
zgc:158659 (117779227): phosphatidylinositol 4,5-bisphosphate 3-kinase catalytic subunit alpha isoform [K00922; EC 2.7.1.153]

Compounds on the reference map, across all species
Hydrogen peroxide; Calcium cation; Sphingosine; Phosphatidylinositol-3,4,5-trisphosphate

Related pathways
MAPK signaling pathway; Calcium signaling pathway; p53 signaling pathway; Protein processing in endoplasmic reticulum
